Cholesterol metabolism in Callithrix jacchus

Class: Steroid metabolism. Proteins placed by automatic annotation (unreviewed entries).

Member: glucosylceramidase (EC 3.2.1.45); galactosylceramidase (EC 3.2.1.46). Genes: GBA (U3DTR8)
  a beta-D-glucosyl-(1<->1')-N-acylsphing-4-enine + H2O = an N-acylsphing-4-enine + D-glucose [RHEA:13269]
  1-(beta-D-galactosyl)-N-dodecanoylsphing-4-enine + cholesterol = cholesteryl 3-beta-D-galactoside + N-dodecanoylsphing-4-enine [RHEA:70255]
  cholesteryl 3-beta-D-glucoside + H2O = cholesterol + D-glucose [RHEA:11956]
  beta-D-glucosyl-N-(9Z-octadecenoyl)-sphing-4E-enine + cholesterol = N-(9Z-octadecenoyl)-sphing-4-enine + cholesteryl 3-beta-D-glucoside [RHEA:58324]
  a beta-D-galactosyl-(1<->1')-N-acylsphing-4-enine + cholesterol = cholesteryl 3-beta-D-galactoside + an N-acylsphing-4-enine [RHEA:70235]
  a beta-D-glucosyl-(1<->1')-N-acylsphing-4-enine + cholesterol = cholesteryl 3-beta-D-glucoside + an N-acylsphing-4-enine [RHEA:58264]
  a beta-D-galactosyl-(1<->1')-N-acylsphing-4-enine + H2O = D-galactose + an N-acylsphing-4-enine [RHEA:14297]
  beta-D-glucosyl-(1<->1)-N-octadecanoylsphing-4-enine + cholesterol = cholesteryl 3-beta-D-glucoside + N-octadecanoylsphing-4-enine [RHEA:70311]
  a beta-D-xylosyl-(1<->1')-N-acylsphing-4-enine + cholesterol = cholesteryl 3-beta-D-xyloside + an N-acylsphing-4-enine [RHEA:70239]
  beta-D-xylosyl-(1<->1')-N-(9Z-octadecenoyl)-sphing-4-enine + cholesterol = cholesteryl 3-beta-D-xyloside + N-(9Z-octadecenoyl)-sphing-4-enine [RHEA:70251]
  beta-D-glucosyl-N-dodecanoylsphing-4-enine + cholesterol = N-dodecanoylsphing-4-enine + cholesteryl 3-beta-D-glucoside [RHEA:70307]
  beta-D-glucosyl-N-octanoylsphing-4E-enine + cholesterol = N-octanoylsphing-4-enine + cholesteryl 3-beta-D-glucoside [RHEA:70303]
  beta-D-glucosyl-(1<->1')-N-(15Z-tetracosenoyl)-sphing-4-enine + cholesterol = N-(15Z-tetracosenoyl)-sphing-4-enine + cholesteryl 3-beta-D-glucoside [RHEA:70315]
Member: galactosylceramidase (EC 3.2.1.46); glucosylceramidase (EC 3.2.1.45). Genes: GBA (U3FUA9)
  a beta-D-galactosyl-(1<->1')-N-acylsphing-4-enine + H2O = D-galactose + an N-acylsphing-4-enine [RHEA:14297]
  a beta-D-galactosyl-(1<->1')-N-acylsphing-4-enine + cholesterol = cholesteryl 3-beta-D-galactoside + an N-acylsphing-4-enine [RHEA:70235]
  a beta-D-glucosyl-(1<->1')-N-acylsphing-4-enine + cholesterol = cholesteryl 3-beta-D-glucoside + an N-acylsphing-4-enine [RHEA:58264]
  a beta-D-glucosyl-(1<->1')-N-acylsphing-4-enine + H2O = an N-acylsphing-4-enine + D-glucose [RHEA:13269]
  cholesteryl 3-beta-D-glucoside + H2O = cholesterol + D-glucose [RHEA:11956]
  beta-D-glucosyl-N-(9Z-octadecenoyl)-sphing-4E-enine + cholesterol = N-(9Z-octadecenoyl)-sphing-4-enine + cholesteryl 3-beta-D-glucoside [RHEA:58324]
  1-(beta-D-galactosyl)-N-dodecanoylsphing-4-enine + cholesterol = cholesteryl 3-beta-D-galactoside + N-dodecanoylsphing-4-enine [RHEA:70255]
  a beta-D-xylosyl-(1<->1')-N-acylsphing-4-enine + cholesterol = cholesteryl 3-beta-D-xyloside + an N-acylsphing-4-enine [RHEA:70239]
  beta-D-glucosyl-N-octanoylsphing-4E-enine + cholesterol = N-octanoylsphing-4-enine + cholesteryl 3-beta-D-glucoside [RHEA:70303]
  beta-D-glucosyl-(1<->1')-N-(15Z-tetracosenoyl)-sphing-4-enine + cholesterol = N-(15Z-tetracosenoyl)-sphing-4-enine + cholesteryl 3-beta-D-glucoside [RHEA:70315]
  beta-D-glucosyl-(1<->1)-N-octadecanoylsphing-4-enine + cholesterol = cholesteryl 3-beta-D-glucoside + N-octadecanoylsphing-4-enine [RHEA:70311]
  beta-D-glucosyl-N-dodecanoylsphing-4-enine + cholesterol = N-dodecanoylsphing-4-enine + cholesteryl 3-beta-D-glucoside [RHEA:70307]
  beta-D-xylosyl-(1<->1')-N-(9Z-octadecenoyl)-sphing-4-enine + cholesterol = cholesteryl 3-beta-D-xyloside + N-(9Z-octadecenoyl)-sphing-4-enine [RHEA:70251]
Member: ferredoxin--NAD(P)(+) reductase (naphthalene dioxygenase ferredoxin-specific) (EC 1.18.1.7); ferredoxin--NADP(+) reductase (EC 1.18.1.2); adrenodoxin-NADP(+) reductase (EC 1.18.1.6). Genes: FDXR (U3DGW5)
  2 reduced [2Fe-2S]-[ferredoxin] + NADP(+) + H(+) = 2 oxidized [2Fe-2S]-[ferredoxin] + NADPH [RHEA:20125]
  2 reduced [adrenodoxin] + NADP(+) + H(+) = 2 oxidized [adrenodoxin] + NADPH [RHEA:42312]
Member: cholesterol monooxygenase (side-chain-cleaving) (EC 1.14.15.6). Genes: CYP11A1 (F7HGJ9)
  2 reduced [adrenodoxin] + cholesterol + O2 + 2 H(+) = (22R)-hydroxycholesterol + 2 oxidized [adrenodoxin] + H2O [RHEA:34335]
  (22R)-hydroxycholesterol + 2 reduced [adrenodoxin] + O2 + 2 H(+) = (20R,22R)-20,22-dihydroxycholesterol + 2 oxidized [adrenodoxin] + H2O [RHEA:34339]
  (20R,22R)-20,22-dihydroxycholesterol + 2 reduced [adrenodoxin] + O2 + 2 H(+) = 4-methylpentanal + pregnenolone + 2 oxidized [adrenodoxin] + 2 H2O [RHEA:34343]
  6 reduced [adrenodoxin] + cholesterol + 3 O2 + 6 H(+) = 4-methylpentanal + pregnenolone + 6 oxidized [adrenodoxin] + 4 H2O [RHEA:35739]
Member: cholesterol monooxygenase (side-chain-cleaving) (EC 1.14.15.6). Genes: CYP11A1 (A0A5F4WKM8)
  2 reduced [adrenodoxin] + cholesterol + O2 + 2 H(+) = (22R)-hydroxycholesterol + 2 oxidized [adrenodoxin] + H2O [RHEA:34335]
  (20R,22R)-20,22-dihydroxycholesterol + 2 reduced [adrenodoxin] + O2 + 2 H(+) = 4-methylpentanal + pregnenolone + 2 oxidized [adrenodoxin] + 2 H2O [RHEA:34343]
  6 reduced [adrenodoxin] + cholesterol + 3 O2 + 6 H(+) = 4-methylpentanal + pregnenolone + 6 oxidized [adrenodoxin] + 4 H2O [RHEA:35739]
  (22R)-hydroxycholesterol + 2 reduced [adrenodoxin] + O2 + 2 H(+) = (20R,22R)-20,22-dihydroxycholesterol + 2 oxidized [adrenodoxin] + H2O [RHEA:34339]
Member: cholesterol monooxygenase (side-chain-cleaving) (EC 1.14.15.6). Genes: CYP11A1 (A0A8I3X3T0)
  2 reduced [adrenodoxin] + cholesterol + O2 + 2 H(+) = (22R)-hydroxycholesterol + 2 oxidized [adrenodoxin] + H2O [RHEA:34335]
  6 reduced [adrenodoxin] + cholesterol + 3 O2 + 6 H(+) = 4-methylpentanal + pregnenolone + 6 oxidized [adrenodoxin] + 4 H2O [RHEA:35739]
  (20R,22R)-20,22-dihydroxycholesterol + 2 reduced [adrenodoxin] + O2 + 2 H(+) = 4-methylpentanal + pregnenolone + 2 oxidized [adrenodoxin] + 2 H2O [RHEA:34343]
  (22R)-hydroxycholesterol + 2 reduced [adrenodoxin] + O2 + 2 H(+) = (20R,22R)-20,22-dihydroxycholesterol + 2 oxidized [adrenodoxin] + H2O [RHEA:34339]
Member: cholesterol monooxygenase (side-chain-cleaving) (EC 1.14.15.6). Genes: CYP11A1 (A0A5F4VW59)
  6 reduced [adrenodoxin] + cholesterol + 3 O2 + 6 H(+) = 4-methylpentanal + pregnenolone + 6 oxidized [adrenodoxin] + 4 H2O [RHEA:35739]
  (22R)-hydroxycholesterol + 2 reduced [adrenodoxin] + O2 + 2 H(+) = (20R,22R)-20,22-dihydroxycholesterol + 2 oxidized [adrenodoxin] + H2O [RHEA:34339]
  2 reduced [adrenodoxin] + cholesterol + O2 + 2 H(+) = (22R)-hydroxycholesterol + 2 oxidized [adrenodoxin] + H2O [RHEA:34335]
  (20R,22R)-20,22-dihydroxycholesterol + 2 reduced [adrenodoxin] + O2 + 2 H(+) = 4-methylpentanal + pregnenolone + 2 oxidized [adrenodoxin] + 2 H2O [RHEA:34343]
Member: adrenodoxin-NADP(+) reductase (EC 1.18.1.6). Genes: FDXR (F7HAJ9)
  2 reduced [adrenodoxin] + NADP(+) + H(+) = 2 oxidized [adrenodoxin] + NADPH [RHEA:42312]
Member: adrenodoxin-NADP(+) reductase (EC 1.18.1.6); ferredoxin--NAD(P)(+) reductase (naphthalene dioxygenase ferredoxin-specific) (EC 1.18.1.7); ferredoxin--NADP(+) reductase (EC 1.18.1.2). Genes: FDXR (F7HFQ2)
  2 reduced [adrenodoxin] + NADP(+) + H(+) = 2 oxidized [adrenodoxin] + NADPH [RHEA:42312]
  2 reduced [2Fe-2S]-[ferredoxin] + NADP(+) + H(+) = 2 oxidized [2Fe-2S]-[ferredoxin] + NADPH [RHEA:20125]
Member: galactosylceramidase (EC 3.2.1.46); glucosylceramidase (EC 3.2.1.45). Genes: LOC100399524 (A0A8I3WGB1)
  a beta-D-glucosyl-(1<->1')-N-acylsphing-4-enine + cholesterol = cholesteryl 3-beta-D-glucoside + an N-acylsphing-4-enine [RHEA:58264]
  cholesteryl 3-beta-D-glucoside + H2O = cholesterol + D-glucose [RHEA:11956]
  a beta-D-galactosyl-(1<->1')-N-acylsphing-4-enine + H2O = D-galactose + an N-acylsphing-4-enine [RHEA:14297]
  a beta-D-glucosyl-(1<->1')-N-acylsphing-4-enine + H2O = an N-acylsphing-4-enine + D-glucose [RHEA:13269]
  beta-D-glucosyl-N-(9Z-octadecenoyl)-sphing-4E-enine + cholesterol = N-(9Z-octadecenoyl)-sphing-4-enine + cholesteryl 3-beta-D-glucoside [RHEA:58324]
  a beta-D-galactosyl-(1<->1')-N-acylsphing-4-enine + cholesterol = cholesteryl 3-beta-D-galactoside + an N-acylsphing-4-enine [RHEA:70235]
  1-(beta-D-galactosyl)-N-dodecanoylsphing-4-enine + cholesterol = cholesteryl 3-beta-D-galactoside + N-dodecanoylsphing-4-enine [RHEA:70255]
  beta-D-xylosyl-(1<->1')-N-(9Z-octadecenoyl)-sphing-4-enine + cholesterol = cholesteryl 3-beta-D-xyloside + N-(9Z-octadecenoyl)-sphing-4-enine [RHEA:70251]
  beta-D-glucosyl-N-dodecanoylsphing-4-enine + cholesterol = N-dodecanoylsphing-4-enine + cholesteryl 3-beta-D-glucoside [RHEA:70307]
  a beta-D-xylosyl-(1<->1')-N-acylsphing-4-enine + cholesterol = cholesteryl 3-beta-D-xyloside + an N-acylsphing-4-enine [RHEA:70239]
  beta-D-glucosyl-N-octanoylsphing-4E-enine + cholesterol = N-octanoylsphing-4-enine + cholesteryl 3-beta-D-glucoside [RHEA:70303]
  beta-D-glucosyl-(1<->1')-N-(15Z-tetracosenoyl)-sphing-4-enine + cholesterol = N-(15Z-tetracosenoyl)-sphing-4-enine + cholesteryl 3-beta-D-glucoside [RHEA:70315]
  beta-D-glucosyl-(1<->1)-N-octadecanoylsphing-4-enine + cholesterol = cholesteryl 3-beta-D-glucoside + N-octadecanoylsphing-4-enine [RHEA:70311]
Member: galactosylceramidase (EC 3.2.1.46); glucosylceramidase (EC 3.2.1.45). Genes: LOC100399524 (A0A5F4WLQ3)
  beta-D-glucosyl-N-(9Z-octadecenoyl)-sphing-4E-enine + cholesterol = N-(9Z-octadecenoyl)-sphing-4-enine + cholesteryl 3-beta-D-glucoside [RHEA:58324]
  a beta-D-galactosyl-(1<->1')-N-acylsphing-4-enine + cholesterol = cholesteryl 3-beta-D-galactoside + an N-acylsphing-4-enine [RHEA:70235]
  cholesteryl 3-beta-D-glucoside + H2O = cholesterol + D-glucose [RHEA:11956]
  1-(beta-D-galactosyl)-N-dodecanoylsphing-4-enine + cholesterol = cholesteryl 3-beta-D-galactoside + N-dodecanoylsphing-4-enine [RHEA:70255]
  a beta-D-galactosyl-(1<->1')-N-acylsphing-4-enine + H2O = D-galactose + an N-acylsphing-4-enine [RHEA:14297]
  a beta-D-glucosyl-(1<->1')-N-acylsphing-4-enine + cholesterol = cholesteryl 3-beta-D-glucoside + an N-acylsphing-4-enine [RHEA:58264]
  a beta-D-glucosyl-(1<->1')-N-acylsphing-4-enine + H2O = an N-acylsphing-4-enine + D-glucose [RHEA:13269]
  beta-D-glucosyl-(1<->1)-N-octadecanoylsphing-4-enine + cholesterol = cholesteryl 3-beta-D-glucoside + N-octadecanoylsphing-4-enine [RHEA:70311]
  beta-D-xylosyl-(1<->1')-N-(9Z-octadecenoyl)-sphing-4-enine + cholesterol = cholesteryl 3-beta-D-xyloside + N-(9Z-octadecenoyl)-sphing-4-enine [RHEA:70251]
  beta-D-glucosyl-N-octanoylsphing-4E-enine + cholesterol = N-octanoylsphing-4-enine + cholesteryl 3-beta-D-glucoside [RHEA:70303]
  beta-D-glucosyl-(1<->1')-N-(15Z-tetracosenoyl)-sphing-4-enine + cholesterol = N-(15Z-tetracosenoyl)-sphing-4-enine + cholesteryl 3-beta-D-glucoside [RHEA:70315]
  a beta-D-xylosyl-(1<->1')-N-acylsphing-4-enine + cholesterol = cholesteryl 3-beta-D-xyloside + an N-acylsphing-4-enine [RHEA:70239]
  beta-D-glucosyl-N-dodecanoylsphing-4-enine + cholesterol = N-dodecanoylsphing-4-enine + cholesteryl 3-beta-D-glucoside [RHEA:70307]
Member: galactosylceramidase (EC 3.2.1.46); glucosylceramidase (EC 3.2.1.45). Genes: LOC100399524 (F7E7C1), GBA (U3DIF4)
  a beta-D-galactosyl-(1<->1')-N-acylsphing-4-enine + cholesterol = cholesteryl 3-beta-D-galactoside + an N-acylsphing-4-enine [RHEA:70235]
  a beta-D-galactosyl-(1<->1')-N-acylsphing-4-enine + H2O = D-galactose + an N-acylsphing-4-enine [RHEA:14297]
  cholesteryl 3-beta-D-glucoside + H2O = cholesterol + D-glucose [RHEA:11956]
  a beta-D-glucosyl-(1<->1')-N-acylsphing-4-enine + H2O = an N-acylsphing-4-enine + D-glucose [RHEA:13269]
  a beta-D-glucosyl-(1<->1')-N-acylsphing-4-enine + cholesterol = cholesteryl 3-beta-D-glucoside + an N-acylsphing-4-enine [RHEA:58264]
  1-(beta-D-galactosyl)-N-dodecanoylsphing-4-enine + cholesterol = cholesteryl 3-beta-D-galactoside + N-dodecanoylsphing-4-enine [RHEA:70255]
  beta-D-glucosyl-N-(9Z-octadecenoyl)-sphing-4E-enine + cholesterol = N-(9Z-octadecenoyl)-sphing-4-enine + cholesteryl 3-beta-D-glucoside [RHEA:58324]
  beta-D-glucosyl-(1<->1)-N-octadecanoylsphing-4-enine + cholesterol = cholesteryl 3-beta-D-glucoside + N-octadecanoylsphing-4-enine [RHEA:70311]
  beta-D-xylosyl-(1<->1')-N-(9Z-octadecenoyl)-sphing-4-enine + cholesterol = cholesteryl 3-beta-D-xyloside + N-(9Z-octadecenoyl)-sphing-4-enine [RHEA:70251]
  beta-D-glucosyl-N-dodecanoylsphing-4-enine + cholesterol = N-dodecanoylsphing-4-enine + cholesteryl 3-beta-D-glucoside [RHEA:70307]
  beta-D-glucosyl-N-octanoylsphing-4E-enine + cholesterol = N-octanoylsphing-4-enine + cholesteryl 3-beta-D-glucoside [RHEA:70303]
  beta-D-glucosyl-(1<->1')-N-(15Z-tetracosenoyl)-sphing-4-enine + cholesterol = N-(15Z-tetracosenoyl)-sphing-4-enine + cholesteryl 3-beta-D-glucoside [RHEA:70315]
  a beta-D-xylosyl-(1<->1')-N-acylsphing-4-enine + cholesterol = cholesteryl 3-beta-D-xyloside + an N-acylsphing-4-enine [RHEA:70239]
Member: glucosylceramidase (EC 3.2.1.45); galactosylceramidase (EC 3.2.1.46). Genes: LOC100399524 (F7E7A2)
  a beta-D-galactosyl-(1<->1')-N-acylsphing-4-enine + cholesterol = cholesteryl 3-beta-D-galactoside + an N-acylsphing-4-enine [RHEA:70235]
  1-(beta-D-galactosyl)-N-dodecanoylsphing-4-enine + cholesterol = cholesteryl 3-beta-D-galactoside + N-dodecanoylsphing-4-enine [RHEA:70255]
  beta-D-glucosyl-N-(9Z-octadecenoyl)-sphing-4E-enine + cholesterol = N-(9Z-octadecenoyl)-sphing-4-enine + cholesteryl 3-beta-D-glucoside [RHEA:58324]
  a beta-D-glucosyl-(1<->1')-N-acylsphing-4-enine + H2O = an N-acylsphing-4-enine + D-glucose [RHEA:13269]
  a beta-D-galactosyl-(1<->1')-N-acylsphing-4-enine + H2O = D-galactose + an N-acylsphing-4-enine [RHEA:14297]
  cholesteryl 3-beta-D-glucoside + H2O = cholesterol + D-glucose [RHEA:11956]
  a beta-D-glucosyl-(1<->1')-N-acylsphing-4-enine + cholesterol = cholesteryl 3-beta-D-glucoside + an N-acylsphing-4-enine [RHEA:58264]
  a beta-D-xylosyl-(1<->1')-N-acylsphing-4-enine + cholesterol = cholesteryl 3-beta-D-xyloside + an N-acylsphing-4-enine [RHEA:70239]
  beta-D-xylosyl-(1<->1')-N-(9Z-octadecenoyl)-sphing-4-enine + cholesterol = cholesteryl 3-beta-D-xyloside + N-(9Z-octadecenoyl)-sphing-4-enine [RHEA:70251]
  beta-D-glucosyl-(1<->1)-N-octadecanoylsphing-4-enine + cholesterol = cholesteryl 3-beta-D-glucoside + N-octadecanoylsphing-4-enine [RHEA:70311]
  beta-D-glucosyl-N-octanoylsphing-4E-enine + cholesterol = N-octanoylsphing-4-enine + cholesteryl 3-beta-D-glucoside [RHEA:70303]
  beta-D-glucosyl-(1<->1')-N-(15Z-tetracosenoyl)-sphing-4-enine + cholesterol = N-(15Z-tetracosenoyl)-sphing-4-enine + cholesteryl 3-beta-D-glucoside [RHEA:70315]
  beta-D-glucosyl-N-dodecanoylsphing-4-enine + cholesterol = N-dodecanoylsphing-4-enine + cholesteryl 3-beta-D-glucoside [RHEA:70307]
Other members. Genes: STAR (F7ALD0), LOC100399524 (A0A8I3WSH1)
